RNA processing > RNA surveillance > exosome complex
Arabidopsis thaliana, MapMan bin assignment (PLAZA 5.0)

Identifier: 16.4.1
Parent bin: RNA processing > RNA surveillance
Child terms with annotated genes: RNA processing > RNA surveillance > exosome complex > EXO9 core complex (11); RNA processing > RNA surveillance > exosome complex > associated co-factor activities (17)

RNA processing > RNA surveillance > exosome complex > EXO9 core complex (11):
AT2G25355, RRP45a, RRP41, AT5G38890, RRP41L, AT3G46210, RRP4, AT4G32175, AT1G60080, CER7, AT3G07750

RNA processing > RNA surveillance > exosome complex > associated co-factor activities (17):
- AT1G21580 (Zinc finger C-x8-C-x5-C-x3-H type family protein)
- AT1G54440 (Polynucleotidyl transferase, ribonuclease H fold protein with HRDC domain-containing protein)
- AT1G67210 (Proline-rich spliceosome-associated (PSP) family protein / zinc knuckle (CCHC-type) family protein)
- AT1G76630 (Tetratricopeptide repeat (TPR)-like superfamily protein)
- AT2G32415 (Polynucleotidyl transferase, ribonuclease H fold protein with HRDC domain-containing protein)
- AT3G46960 (RNA helicase, ATP-dependent, SK12/DOB1 protein)
- AT4G10110 (RNA-binding (RRM/RBD/RNP motifs) family protein)
- AT5G10630 (Translation elongation factor EF1A/initiation factor IF2gamma family protein)
- AT5G35910 (Polynucleotidyl transferase, ribonuclease H fold protein with HRDC domain-containing protein)
- AT5G38600 (Proline-rich spliceosome-associated (PSP) family protein / zinc knuckle (CCHC-type) family protein)
- AT5G44150 (phosphorelay protein)
- AT5G53770 (Nucleotidyltransferase family protein)
- EMB2763 (ribonuclease II family protein)
- HEN2 (RNA helicase, ATP-dependent, SK12/DOB1 protein)
- MTR4 (RNA helicase, ATP-dependent, SK12/DOB1 protein)
- RST1 (ARM repeat superfamily protein)
- VIP3 (Transducin/WD40 repeat-like superfamily protein)
